MapMan bin: RNA biosynthesis > DNA-dependent RNA polymerase (Pol) complexes > Pol IV catalytic components > subunit 2
Species: Pisum sativum
Database: MapMan bin assignment (PLAZA 5.0)
Identifier: 15.1.4.2
Parent bin: RNA biosynthesis > DNA-dependent RNA polymerase (Pol) complexes > Pol IV catalytic components

Genes assigned to this bin (1):
- Psat5g032960
